Wybutosine-tRNA(Phe) biosynthesis in Puccinia sorghi

Class: tRNA modification. Proteins placed by automatic annotation (unreviewed entries).

Member: tRNA 4-demethylwyosine synthase (AdoMet-dependent) (EC 4.1.3.44). Genes: VP01_196g14 (A0A0L6VDN6)
  N(1)-methylguanosine(37) in tRNA(Phe) + pyruvate + S-adenosyl-L-methionine = 4-demethylwyosine(37) in tRNA(Phe) + 5'-deoxyadenosine + L-methionine + CO2 + H2O [RHEA:36347]
Member: tRNA(Phe) {7-[3-amino-3-(methoxycarbonyl)propyl]wyosine(37)-N}-methoxycarbonyltransferase (EC 2.3.1.231); tRNA(Phe) [7-(3-amino-3-carboxypropyl)wyosine(37)-O]-methyltransferase (EC 2.1.1.290). Genes: VP01_47g4 (A0A0L6UMM3)
  7-[(3S)-(3-amino-3-methoxycarbonyl)propyl]wyosine(37) in tRNA(Phe) + S-adenosyl-L-methionine + CO2 = wybutosine(37) in tRNA(Phe) + S-adenosyl-L-homocysteine + 2 H(+) [RHEA:37119]
  7-[(3S)-3-amino-3-carboxypropyl]wyosine(37) in tRNA(Phe) + S-adenosyl-L-methionine = 7-[(3S)-(3-amino-3-methoxycarbonyl)propyl]wyosine(37) in tRNA(Phe) + S-adenosyl-L-homocysteine [RHEA:36903]
